Oxidative phosphorylation in Propioniciclava sinopodophylli

Class: Energy metabolism. Proteins placed by automatic annotation (unreviewed entries).

Member: cytochrome-c oxidase (EC 7.1.1.9). Genes: ctaD (ET989_03170, A0A4Q9KHZ4)
  4 Fe(II)-[cytochrome c] + O2 + 8 H(+)(in) = 4 Fe(III)-[cytochrome c] + 2 H2O + 4 H(+)(out) [RHEA:11436]
